mitochondria fusion pathway
Pan paniscus, Rat Genome Database Pathway Ontology annotations

The events leading to fusion of mitochondria.

Identifier: PW:0001999
Parent terms: part of mitochondria dynamics pathway
Evidence codes: ISO sequence orthology

Genes annotated directly (6):
- MFN1 (mitofusin 1): ISO PMID:21683788
- PLD6 (phospholipase D family member 6): ISO PMID:21683788
- MFN2 (mitofusin 2): ISO PMID:21683788
- OPA1 (OPA1 mitochondrial dynamin like GTPase): ISO PMID:21613270; ISO PMID:21683788
- STOML2 (stomatin like 2): ISO PMID:21683788
- PHB2 (prohibitin 2): ISO PMID:21683788
